(R)-pantothenate biosynthesis in Leptospira alexanderi serovar Manhao 3 str. L 60

Class: Cofactor biosynthesis. Proteins placed by automatic annotation (unreviewed entries).

Sub-pathway: (R)-pantoate from 3-methyl-2-oxobutanoate
Step 1 of 2: 3-methyl-2-oxobutanoate hydroxymethyltransferase (EC 2.1.2.11). Genes: panB (LEP1GSC062_0501, V6IG25)
  (6R)-5,10-methylene-5,6,7,8-tetrahydrofolate + 3-methyl-2-oxobutanoate + H2O = 2-dehydropantoate + (6S)-5,6,7,8-tetrahydrofolate [RHEA:11824]

Sub-pathway: beta-alanine from L-aspartate
Step 1 of 1: aspartate 1-decarboxylase (EC 4.1.1.11). Genes: panD (LEP1GSC062_1489, V6IAY0)
  L-aspartate + H(+) = beta-alanine + CO2 [RHEA:19497]

Sub-pathway: (R)-pantothenate from (R)-pantoate and beta-alanine
Step 1 of 1: pantoate--beta-alanine ligase (AMP-forming) (EC 6.3.2.1). Genes: panC (LEP1GSC062_1266, V6IAR6)
  (R)-pantoate + beta-alanine + ATP = (R)-pantothenate + AMP + diphosphate + H(+) [RHEA:10912]
